Deubiquitination

Organism: Danio rerio
Source: Reactome R-DRE-5688426; GO: protein deubiquitination (GO:0016579)

Inferred computationally, by protein orthology, from the curated human pathway; names of forms and residue numbers follow that pathway's proteins.

Parent pathway: Post-translational protein modification
Sub-pathways:
- UCH proteinases
- Metalloprotease DUBs
- Ovarian tumor domain proteases
- Ub-specific processing proteases
- Josephin domain DUBs

Evidence (PubMed): 15571815, 20074029, 16325574, 3025210, 12944365, 19243136, 22201797, 23845989, 23219552, 20418328, 9034192, 23463011

Members (sub-pathways included) (183): A0A0N4SUD2, A0A0R4I9S3, A0A0R4IVJ0, A0A386CAB9, A0A8M9P169, A0A8M9PY87, A0A8M9Q292, A5PMY5, A8E7N8, E7FE07, E7FEV5, R4GE15, abraxas2, actb1, actb2, actr5, actr8, adrb2a, adrm1, apc, ar, arrb1, arrb2a, asxl2, atxn3, atxn7, babam1, babam2, bap1, bard1, becn1, ccna1, ccna2, cdc20, cdc25b, cdk1, cftr, ddb2, esr1, fkbp8, foxk1, foxk2b, h2af1al, h2ax, h2ax1, hcfc1b, hist1h2a10, hist1h2a3, hist1h2a4, hist1h2a6, hist2h2l, ide, ifih1, ikbkg, ino80b, ino80c, ino80da, josd1, josd2, kat2a, kat2b, keap1b, mat2b, mbd6, mcrs1, mul1, mysm1, nedd8, nedd8l, nfkbiab, nfrkb, otub1a, otub1b, otud3, otud7a, polb, prkn, psma1, psma2a, psma2b, psma3, psma4, psma5, psma6a, psmb1, psmb13a, psmb2, psmb3, psmb5, psmb6, psmc1a, psmc2, psmc3, psmc4, psmc5, psmc6, psmd1, psmd11b, psmd12, psmd13, psmd14, psmd3, psmd6, psmd7, psmd8, ptenb, ptrh2, rad23aa, rad23b, rce1a, rhoac, rhot1a, ripk1l, rnf128a, rps27a, ruvbl1, senp8, si:ch1073-153i20.5, si:ch1073-159d7.11, si:ch211-113a14.25, si:dkey-23a13.22, si:dkey-261m9.19, si:dkey-261m9.6, siah2l, smad1, smad2, smad3a, smad7, smurf2, snx3, stambpb, suds3, tada2b, tada3l, taf10, taf9, tfpt, tgfbr1b, tomm20b, tomm70, tp53, traf2b, traf3, traf6, trrap, uba52, ubc, ube2d1b, uchl1, uchl3, uchl5, usp10, usp11, usp12a, usp13, usp14, usp16, usp20, usp22, usp24, usp3, usp30, usp33, usp37, usp4, usp42, usp44, usp48, usp49, usp5, vcp, vcpip1, vdac1, vdac2, wdr20a, wdr48b, yod1, yy1a, zgc:173585, zgc:173587, zgc:194989, zgc:56235, zranb1b